Organism: Alishewanella jeotgali KCTC 22429. Proteins placed by automatic annotation (unreviewed entries).

Sub-pathway: 2-dehydro-3-deoxy-D-gluconate from pectin
Step 4 of 5: 5-dehydro-4-deoxy-D-glucuronate isomerase (EC 5.3.1.17). Genes: kduI (AJE_04901, H3ZCA7)
  5-dehydro-4-deoxy-D-glucuronate = 3-deoxy-D-glycero-2,5-hexodiulosonate [RHEA:23896]

Pathway: pectin degradation (glycan metabolism) in Alishewanella jeotgali KCTC 22429.
